Organism: Rattus norvegicus (translated from human by orthology)
Modification: phosphorylation

Substrates and sites (the sources may list a subunit or partner of the modifying enzyme):
Nfkbia: Ser32 [PhosphoSite, REACH, RLIMS-P, SIGNOR, Sparser; PMID 29050234, 34030642]
Q6LED0: Ser11 [PhosphoSite, SIGNOR; PMID 12588998, 14583461]

Enzyme: Aurkc